reductive acetyl coenzyme A pathway

Organism: Solanum tuberosum
Source: PotatoCyc_SGN Gramene table (computationally predicted pathway/genome database)
The source copy stores no step order; order and directions below are inferred from shared metabolites.

Identifier: CODH-PWY
Synonyms: Wood pathway; acetate synthesis; acetyl-CoA pathway; carbon monoxide dehydrogenase pathway; carbon fixation; CO2 fixation; Ljungdahl-Wood pathway; Wood-Ljungdahl pathway; reductive acetyl CoA pathway
Pathway class: Autotrophic CO2 Fixation
Linked pathways: acetyl-CoA -> acetate and ATP formation from acetyl-CoA I
Evidence in the reference record: computational

Summary (from the reference record of this pathway):
This pathway describes autotrophic production of acetyl-CoA from two CO2 molecules. The pathway has been documented in several types of organisms, including homoacetogenic bacteria and methanogenic archaea [PMID 6840273]. Homoacetogenic bacteria are strict anaerobes that can synthesize acetate from H2 and CO2 [PMID 7747932, 3096193].

Two key enzymes in this pathway activate CO2. One enzyme is NADP-dependent formate dehydrogenase, which reduces CO2 to formate, and the second is carbon monoxide dehydrogenase, which reduces CO2 to carbon monoxide.

The formate formed by NADP-dependent formate dehydrogenase is incorporated into tetrahydropteroyl mono-L-glutamate, and goes through a series of rearrangements resulting in the formation of a methyl group, in the form of N5-methyl-tetrahydropteroyl mono-L-glutamate. This methyl group then reacts with the CO formed by carbon monoxide dehydrogenase, producing acetyl-CoA, which is then used for carbohydrate synthesis in methanogens (see gluconeogenesis II (Methanobacterium thermoautotrophicum)) or converted to acetate in acetogenic bacteria (see Acetate Formation).

The pathway ends with the formation of acetate from acetyl-CoA via acetyl phosphate in an ATP-generating reaction (see acetate formation from acetyl-CoA I). Since all of the ATP that is formed by EC 2.7.2.1, acetate kinase is consumed by EC 6.3.4.3, formate—tetrahydrofolate ligase, growth with H2 and CO2 is only possible if the pathway is coupled to electron-transport phosphorylation. Of the redox reactions involved only the reduction of 5,10-methylenetetrahydropteroyl mono-L-glutamate to N5-methyl-tetrahydropteroyl mono-L-glutamate (E0' = -200 mV) [Wohlfarth91] with H2 (E0' = -414 mV) is exergonic enough to be coupled with energy conservation [PMID 2094291, 22800682].

In Clostridium formicaceticum the MetVF proteins interact with ferredoxin [PMID 6381490]. Cell extracts of Acetobacterium woodii show methylene-H4F reductase activity with NADH [Buchenau01], and the metFV genes that encode methylene-H4F reductase in that organism are clustered with rnfC2 gene, which encodes an NADH dehydrogenase. In Moorella thermoacetica the MetVF proteins form a complex with HdrCBA and MvhD proteins, suggesting some sort of electron bifurcation [PMID 25002540]. Thus, it seems that different acetogens, although all of them use the Wood-Ljungdahl pathway of CO2 reduction to acetic acid, have evolved different ways to directly or indirectly conserve the energy associated with methylene-H4F reduction [PMID 25002540].

This pathway operates in the opposite direction in sulfate reducing bacteria, where electrons originating from organic molecules are shuttled via acetyl-CoA to NADH, oxidizing acetyl-CoA to CO2 [Rabus06].

Reactions in order:
1. carbon monoxide + a [methyl-Co(III) corrinoid Fe-S protein] + coenzyme A => acetyl-CoA + a [Co(I) corrinoid Fe-S protein] + H+ (EC 2.3.1.169; ACETYLSYNCLTH-RXN)
   enzyme: ACETYL-COA SYNTHETASE, encoded by SGNU272340, SGNU293331, SGNU297338, SGNU276572, SGNU291833, SGNU282339, SGNU274210
2. 5,10-methylenetetrahydropteroyl mono-L-glutamate + a reduced ferredoxin [iron-sulfur] cluster <=> 5-methyltetrahydropteroyl mono-L-glutamate + an oxidized ferredoxin [iron-sulfur] cluster (METLENETHFRED-FERRE-RXN)
   enzyme: METHYLENETETRAHYDROFOLATE REDUCTASE, encoded by SGNU298897, SGNU294031, SGNU277264
3. a 5,10-methylenetetrahydrofolate + NADP+ <=> a 5,10-methenyltetrahydrofolate + NADPH (EC 1.5.1.5; METHYLENETHFDEHYDROG-NADP-RXN)
   enzyme: METHYLENETETRAHYDROFOLATE DEHYDROGENASE, encoded by SGNU283774

Genes (11): SGNU272340, SGNU293331, SGNU297338, SGNU276572, SGNU291833, SGNU282339, SGNU274210, SGNU298897, SGNU294031, SGNU277264, SGNU283774
